Protein biosynthesis > aminoacyl-tRNA synthetase activities > glutamyl-tRNA-dependent amidotransferase complex
Actinidia chinensis, MapMan bin assignment (PLAZA 5.0)

Identifier: 17.2.8
Parent bin: Protein biosynthesis > aminoacyl-tRNA synthetase activities
Child terms with annotated genes: Protein biosynthesis > aminoacyl-tRNA synthetase activities > glutamyl-tRNA-dependent amidotransferase complex > component GatA (1); Protein biosynthesis > aminoacyl-tRNA synthetase activities > glutamyl-tRNA-dependent amidotransferase complex > component GatB (1); Protein biosynthesis > aminoacyl-tRNA synthetase activities > glutamyl-tRNA-dependent amidotransferase complex > component GatC (1)

Protein biosynthesis > aminoacyl-tRNA synthetase activities > glutamyl-tRNA-dependent amidotransferase complex > component GatA (1):
- Actinidia12826

Protein biosynthesis > aminoacyl-tRNA synthetase activities > glutamyl-tRNA-dependent amidotransferase complex > component GatB (1):
- Actinidia20844

Protein biosynthesis > aminoacyl-tRNA synthetase activities > glutamyl-tRNA-dependent amidotransferase complex > component GatC (1):
Actinidia18207
